Virion - Hepatitis viruses - Pongo pygmaeus (Bornean orangutan)
KEGG pathway ppyg03272
Organism: Pongo pygmaeus (Bornean orangutan) (Eukaryotes > Animals > Mammals > Primates)
Derived from the reference map by orthology, which does not show that the pathway is active here.
Class: Genetic Information Processing > Information processing in viruses

[Genes]
* DPP4 (129031657): (RefSeq) dipeptidyl peptidase 4 isoform X1 [K01278; EC 3.4.14.5]
* EGFR (129040324): (RefSeq) epidermal growth factor receptor isoform X1 [K04361; EC 2.7.10.1]
* CLDN25 (129007088): claudin [K06087]
* CLDN10 (129011193): claudin [K06087]
* CLDN6 (129015507): claudin [K06087]
* CLDN9 (129015873): claudin [K06087]
* CLDN7 (129017477): claudin [K06087]
* CLDN14 (129022312): claudin [K06087]
* CLDN8 (129022471): claudin [K06087]
* CLDN17 (129022693): claudin [K06087]
* CLDN5 (129022909): claudin [K06087]
* CLDN2 (129024926): claudin [K06087]
* CLDN11 (129033044): claudin [K06087]
* CLDN18 (129033556): claudin [K06087]
* CLDN1 (129033569): claudin [K06087]
* CLDN16 (129033570): claudin [K06087]
* CLDN22 (129034710): claudin [K06087]
* CLDN24 (129035619): claudin [K06087]
* CLDN20 (129039573): claudin [K06087]
* CLDN3 (129040621): claudin [K06087]
* CLDN12 (129040984): claudin [K06087]
* CLDN15 (129041142): claudin [K06087]
* CLDN19 (129041294): claudin [K06087]
* CLDN4 (129041408): claudin [K06087]
* CLDN23 (129042324): claudin [K06087]
* OCLN (129037579): (RefSeq) occludin isoform X1 [K06088]
* HSPG2 (129044398): basement membrane-specific heparan sulfate proteoglycan core protein [K06255]
* CD9 (129009763): CD9 antigen [K06460]
* CD63 (129009294): CD63 antigen [K06497]
* CD81 (129007539): CD81 antigen [K06508]
* LAMP1 (129011820): lysosomal-associated membrane protein 1/2 [K06528]
* LAMP2 (129024493): lysosomal-associated membrane protein 1/2 [K06528]
* EPCAM (129029860): epithelial cell adhesion molecule [K06737]
* TSG101 (129007658): ESCRT-I complex subunit TSG101 [K12183]
* VPS4A (129015686): (RefSeq) vacuolar protein sorting-associated protein 4A [K12196]
* VPS4B (129018865): (RefSeq) vacuolar protein sorting-associated protein 4B [K12196]
* CHMP1A (129016257): charged multivesicular body protein 1 [K12197]
* CHMP1B (129018754): charged multivesicular body protein 1 [K12197]
* PDCD6IP (129034054): programmed cell death 6-interacting protein [K12200]
* LDLR (129020095): low-density lipoprotein receptor [K12473]
* SCARB1 (129009748): scavenger receptor class B, member 1 [K13885]
* SLC10A1 (129012231): (RefSeq) hepatic sodium/bile acid cotransporter [K14341]
* CHMP7 (129042258): charged multivesicular body protein 7 [K15053]
* IST1 (129015374): vacuolar protein sorting-associated protein IST1 [K19476]
* TGOLN2 (129030262): trans-Golgi network integral membrane protein [K27870]
